A KEGG organism pathway
Organism: Tympanuchus pallidicinctus (lesser prairie-chicken) (Eukaryotes > Animals > Birds > Galliformes)
Genes are placed on KEGG's reference pathway by orthology. The organism may not use every step.

## Genes
- CXADR (128072836): coxsackievirus and adenovirus receptor isoform X1 [K06788]
- CD80 (128091006): T-lymphocyte activation antigen CD80 [K05412]
- CD86 (128089876): LOW QUALITY PROTEIN: T-lymphocyte activation antigen CD86 [K05413]

This pathway is Virion - Adenovirus - Tympanuchus pallidicinctus (lesser prairie-chicken).
KEGG pathway tpai03267
Class: Genetic Information Processing > Information processing in viruses
